# Mannose type O-glycan biosynthesis - Leptopilina heterotoma
KEGG pathway lht00515
Organism: Leptopilina heterotoma (Eukaryotes > Animals > Insects > Hymenoptera)
Derived from the reference map by orthology, which does not show that the pathway is active here.
Only part of this genome's gene assignments is listed here.
Class: Metabolism > Glycan biosynthesis and metabolism

## Reactions
  Dolichyl phosphate D-mannose + [Protein]-L-serine => (Man)1 (Ser/Thr)1. Dolichyl phosphate D-mannose + [Protein]-L-serine <=> Dolichyl phosphate + G13027 (R07620, EC 2.4.1.109). Catalysed by dolichyl-phosphate-mannose-protein mannosyltransferase: rt (122501580), twisted (122512884).
  (GalNAc)1 (GlcNAc)1 (Man)1 (Rib-ol)1 (P)2 (Ser/Thr)1 => (GalNAc)1 (GlcNAc)1 (Man)1 (Rib-ol)2 (P)3 (Ser/Thr)1. G13093 + CDP-ribitol <=> G13094 + CMP (R12295, EC 2.7.8.-). Catalysed by fukutin-related protein: 122508196.
  (GalNAc)1 (GlcNAc)1 (Man)1 (Rib-ol)2 (Xyl)1 (P)3 (Ser/Thr)1 => (GalNAc)1 (GlcA)1 (GlcNAc)1 (Man)1 (Rib-ol)2 (Xyl)1 (P)3 (Ser/Thr)1. G13095 + UDP-D-glucuronate <=> G13096 + UDP (R12296, EC 2.4.1.-). Catalysed by beta-1,4-glucuronyltransferase 1: 122503481.
  (GalNAc)1 (GlcA)1 (GlcNAc)1 (Man)1 (Rib-ol)2 (Xyl)1 (P)3 (Ser/Thr)1 => (GalNAc)1 (GlcA)1 (GlcNAc)1 (Man)1 (Rib-ol)2 (Xyl)2 (P)3 (Ser/Thr)1. G13096 + UDP-D-xylose <=> G13097 + UDP (R12297, EC 2.4.2.-). Catalysed by glycosyltransferase-like protein LARGE: 122501114.
  (GalNAc)1 (GlcA)1 (GlcNAc)1 (Man)1 (Rib-ol)2 (Xyl)2 (P)3 (Ser/Thr)1 => (GalNAc)1 (GlcA)2 (GlcNAc)1 (Man)1 (Rib-ol)2 (Xyl)2 (P)3 (Ser/Thr)1. G13097 + UDP-D-glucuronate <=> G13098 + UDP (R12298, EC 2.4.1.-). Catalysed by glycosyltransferase-like protein LARGE: 122501114.
